Pentose phosphate pathway in Candidatus Afipia apatlaquensis

Class: Carbohydrate degradation. Proteins placed by automatic annotation (unreviewed entries).

Sub-pathway: D-ribose 5-phosphate from D-ribulose 5-phosphate (non-oxidative stage)
Step 1 of 1: ribose-5-phosphate isomerase (EC 5.3.1.6). Genes: rpiA (G4V63_05455, A0A7C9REB6)
  aldehydo-D-ribose 5-phosphate = D-ribulose 5-phosphate [RHEA:14657]

Sub-pathway: D-glyceraldehyde 3-phosphate and beta-D-fructose 6-phosphate from D-ribose 5-phosphate and D-xylulose 5-phosphate (non-oxidative stage)
Step 2 of 3: transaldolase (EC 2.2.1.2). Genes: G4V63_05790 (A0A7C9VD00)
  D-sedoheptulose 7-phosphate + D-glyceraldehyde 3-phosphate = D-erythrose 4-phosphate + beta-D-fructose 6-phosphate [RHEA:17053]

Not placed at a step:
Member: glucose-6-phosphate isomerase (EC 5.3.1.9). Genes: pgi (G4V63_09480, A0A7C9VK20)
  alpha-D-glucose 6-phosphate = beta-D-fructose 6-phosphate [RHEA:11816]
